2786956.3 (emmamglass/ProbioticsAndWomensHealth): Drug metabolism - other enzymes
Organism: Phocaeicola faecalis
9 reactions and 9 genes.
The model file names no subsystems; reactions are grouped by the subsystem or pathway that their identifiers have in BiGG, VMH, KEGG or MetaCyc, so a group may be only a fragment of its pathway.
Gene identifiers with a prefix, such as bdo:EL88_18820, appear to be sequence matches in KEGG and can belong to other species.

reaction | equation | compartment | EC | gene rule | PMID
rxn11761_c: ATP:5-fluorodeoxyuridine 5'-phosphotransferase | Floxuridine + ATP <-> 5-Fluorodeoxyuridine monophosphate + ADP + H+ | cytosol | 2.7.1.21 | bdo:EL88_18820 | -
rxn11766_c: 6-Methylthiopurine 5'-Monophosphate Ribonucleotide:Diphosphate Phospho-D-Ribosyltransferase | 6-Methylmercaptopurine + PRPP <-> 6-Methylthioinosine-5'-monophosphate + PPi + H+ | cytosol | 2.4.2.8 | bvu:BVU_1681 | -
rxn11765_c: 6-Thioinosine 5'-Monophosphate:Diphosphate Phospho-D-Ribosyltransferase | Mercaptopurine + PRPP <-> 6-Thioinosine 5'-monophosphate + PPi + H+ | cytosol | 2.4.2.8 | bvu:BVU_1681 | -
rxn11768_c: 6-thioinosine 5'-monophosphate:NAD+ oxidoreductase | 6-Thioinosine 5'-monophosphate + H2O + NAD <-> 6-Thioxanthine 5'-monophosphate + NADH + H+ | cytosol | 1.1.1.205 | mig:Metig_1011 or bdo:EL88_21560 | -
rxn11772_c: 6-Thioxanthine 5'-Monophosphate:L-Glutamine Amido-Ligase (Amp-Forming) | 6-Thioxanthine 5'-monophosphate + H2O + ATP + L-Glutamine <-> 6-Thioguanosine monophosphate + PPi + AMP + L-Glutamate + 3 H+ | cytosol | 6.3.5.2 | bun:Bun01g_17240 | -
rxn11773_c: 6-Thioguanosine Monophosphate:Diphosphate Phospho-D-Ribosyltransferase | Thioguanine + PRPP <-> PPi + H+ + 6-Thioguanosine monophosphate | cytosol | 2.4.2.8 | bvu:BVU_1681 | -
rxn11749_c: 5'-deoxy-5-fluorocytidine aminohydrolase | 5'-Deoxy-5-fluorocytidine + H2O + H+ <-> Doxifluridine + NH3 | cytosol | 3.5.4.5 | bdo:EL88_04720 | -
rxn11757_c: 5-fluorouridine:phosphate alpha-D-ribosyltransferase | 5-FU + Ribose 1-phosphate -> 5-Fluorouridine + Phosphate | cytosol | 2.4.2.3 | bvu:BVU_3649 | -
rxn11760_c: ATP:5-fluorouridine 5'-phosphotransferase | 5-Fluorouridine + ATP <-> 5-Fluorouridine monophosphate + ADP + H+ | cytosol | 2.7.1.48 | bvu:BVU_1422 or bdo:EL88_04855 | -

Genes: bun:Bun01g_17240, bdo:EL88_18820, mig:Metig_1011, bdo:EL88_21560, bvu:BVU_1681, bvu:BVU_1422, bdo:EL88_04855, bdo:EL88_04720, bvu:BVU_3649